Pathway: Cysteine and methionine metabolism - Spiroplasma platyhelix
KEGG pathway splt00270
Organism: Spiroplasma platyhelix (Prokaryotes > Bacteria > Mycoplasmatota > Spiroplasma)
Genes are placed on KEGG's reference pathway by orthology. The organism may not use every step.
Class: Metabolism > Amino acid metabolism

## Methionine degradation (module M00035, partly present)
(1) L-Methionine => S-Adenosyl-L-methionine. Orthophosphate + Diphosphate + S-Adenosyl-L-methionine <=> ATP + L-Methionine + H2O (R00177, EC 2.5.1.6). Catalysed by S-adenosylmethionine synthetase: metK (SPLAT_v1c05550).
(2) S-Adenosyl-L-methionine => S-Adenosyl-L-homocysteine. S-Adenosyl-L-methionine + DNA cytosine <=> S-Adenosyl-L-homocysteine + 5-Methylcytosine in DNA (R04858, EC 2.1.1.37). Catalysed by DNA (cytosine-5)-methyltransferase 1: dcm (SPLAT_v1c00630).
(3) S-Adenosyl-L-homocysteine => L-Homocysteine. Reaction R00192. No gene is listed for this step.
(4) L-Serine + L-Homocysteine => L-Cystathionine. Reaction R01290. No gene is listed for this step.

## Further reactions
* Mercaptopyruvate => 3-Mercaptolactate. 3-Mercaptolactate + NAD+ <=> Mercaptopyruvate + NADH + H+ (R03104, EC 1.1.1.27). Catalysed by L-lactate dehydrogenase: ldh (SPLAT_v1c04470).
